A KEGG organism pathway
Organism: Coccidioides posadasii (Eukaryotes > Fungi > Ascomycetes > Eurotiomycetes)
Genes are placed on KEGG's reference pathway by orthology. The organism may not use every step.

Interactions and regulation (reference wiring, genes placed by orthology):
  Key: -> activation, -| inhibition, => induced expression, =| repressed expression, --- binding, -+- dissociation, ..> indirect effect, -/- lost interaction, ... state change.
  CPC735_056130 [KRAS]/CPC735_054150 [KRAS]/CPC735_045100 [KRAS] -> CPC735_065510 [PKA]/CPC735_032030 [PKA]
  CPC735_065510 [PKA]/CPC735_032030 [PKA] -| CPC735_022300 [ULK2]; CPC735_051690 [ATG13] (phosphorylation, indirect effect)
  CPC735_051690 [ATG13] -> CPC735_047290 [ATG9]; CPC735_022300 [ULK2]; CPC735_065220 [ATG17]
  CPC735_022300 [ULK2] -> CPC735_047290 [ATG9]; CPC735_048170 [ATG2] (phosphorylation)
  CPC735_048170 [ATG2] -> CPC735_047290 [ATG9]; CPC735_015880 [WIPI1_2]
  CPC735_047290 [ATG9] --- CPC735_009510 [ATG27]; CPC735_006160 [ATG11]
  CPC735_047290 [ATG9] -> CPC735_015880 [WIPI1_2]
  CPC735_065220 [ATG17] -> CPC735_047290 [ATG9]
  CPC735_046750 [RAPTOR] --- CPC735_073670 [MTOR]
  CPC735_034480 [MLST8] --- CPC735_073670 [MTOR]
  the complex of CPC735_022300 [ULK2] + CPC735_067420 [SNF1] + CPC735_003560 [SAK1] -> CPC735_067420 [SNF1] (phosphorylation)
  CPC735_067420 [SNF1] -> CPC735_022300 [ULK2] (indirect effect)
  CPC735_025040 [ACTR2] group (CPC735_025040 [ACTR2], CPC735_015770 [ACTR3], CPC735_005540 [ARPC5], CPC735_024790 [ARPC4], CPC735_028960 [ARPC3], CPC735_000840 [ARPC1A_B], CPC735_070900 [ARPC2]) -> CPC735_006160 [ATG11]
  CPC735_047350 [SPT]/CPC735_014970 [SPT]/CPC735_051810 [SPT] -| the complex of CPC735_046750 [RAPTOR] + CPC735_073670 [MTOR] + CPC735_034480 [MLST8]
  the complex of CPC735_046750 [RAPTOR] + CPC735_073670 [MTOR] + CPC735_034480 [MLST8] -> CPC735_007110 [SCH9] (phosphorylation)
  the complex of CPC735_046750 [RAPTOR] + CPC735_073670 [MTOR] + CPC735_034480 [MLST8] -| CPC735_051690 [ATG13] (phosphorylation)
  CPC735_007110 [SCH9] -| CPC735_045500 [MAPK7]; CPC735_040100 [RIM15]
  CPC735_045500 [MAPK7] -| CPC735_065510 [PKA]/CPC735_032030 [PKA] (phosphorylation)
  the complex of CPC735_025740 [EIF2AK4] + CPC735_060260 [EIF2S1] + CPC735_046750 [RAPTOR] + CPC735_073670 [MTOR] + CPC735_034480 [MLST8] -| CPC735_025740 [EIF2AK4] (phosphorylation)
  CPC735_025740 [EIF2AK4] -> CPC735_060260 [EIF2S1] (phosphorylation)
  the complex of CPC735_015990 [IGBP1] + CPC735_046750 [RAPTOR] + CPC735_073670 [MTOR] + CPC735_034480 [MLST8] + CPC735_023740 [PPP2C] -> CPC735_015990 [IGBP1] (phosphorylation)
  CPC735_015990 [IGBP1] -> CPC735_023740 [PPP2C]
  CPC735_023740 [PPP2C] -| CPC735_022300 [ULK2] (dephosphorylation, indirect effect)
  CPC735_053970 [TIPRL] -| CPC735_015990 [IGBP1]
  CPC735_044760 [BECN] --- CPC735_031980 [PIK3C3]
  CPC735_031980 [PIK3C3] -> 1-Phosphatidyl-D-myo-inositol (phosphorylation)
  CPC735_015670 [IPMK] -| 1-Phosphatidyl-1D-myo-inositol 3-phosphate (indirect effect)
  1-Phosphatidyl-1D-myo-inositol 3-phosphate -> CPC735_015880 [WIPI1_2]
  CPC735_059340 [PIK3R4] -> CPC735_031980 [PIK3C3]
  CPC735_004420 [MTMR6_7_8] -> 1-Phosphatidyl-1D-myo-inositol 3-phosphate (dephosphorylation)
  CPC735_023230 [IP6K] -| 1-Phosphatidyl-1D-myo-inositol 3-phosphate (indirect effect)
  CPC735_035430 [ATG7] -> CPC735_051950 [ATG12]; CPC735_038040 [GABARAP]
  CPC735_020030 [ATG5] --- CPC735_051950 [ATG12]
  the complex of CPC735_051950 [ATG12] + CPC735_020030 [ATG5] -> CPC735_038040 [GABARAP] (indirect effect)
  the complex of CPC735_051950 [ATG12] + CPC735_020030 [ATG5] -> CPC735_025540 [ATG3]
  CPC735_025540 [ATG3] -> CPC735_038040 [GABARAP]
  CPC735_038270 [ATG4] -> CPC735_038040 [GABARAP]
  CPC735_038270 [ATG4] -| the complex of Phosphatidylethanolamine + CPC735_038040 [GABARAP]

Genes:
  CPC735_056130: Ras-like protein, putative [K07827]
  CPC735_054150: Ras family protein [K07827]
  CPC735_045100: Ras family protein [K07827]
  CPC735_065510: cAMP-dependent protein kinase type 2, putative [K04345; EC 2.7.11.11]
  CPC735_032030: kinase domain containing protein [K04345; EC 2.7.11.11]
  CPC735_003560: kinase domain containing protein [K21157; EC 2.7.11.1]
  CPC735_067420: serine threonine protein kinase, putative [K12761; EC 2.7.11.1]
  CPC735_022300: Protein kinase domain containing protein [K08269; EC 2.7.11.1]
  CPC735_051690: hypothetical protein [K08331]
  CPC735_065220: hypothetical protein [K08329]
  CPC735_047290: Autophagy protein Apg9 containing protein [K17907]
  CPC735_048170: hypothetical protein [K17906]
  CPC735_015880: hypothetical protein [K17908]
  CPC735_009510: hypothetical protein [K21141]
  CPC735_006160: hypothetical protein [K08330]
  CPC735_025040: Actin-related protein 2, putative [K17260]
  CPC735_015770: Actin-related protein 3, putative [K18584]
  CPC735_000840: arp2/3 complex subunit, putative [K05757]
  CPC735_070900: ARP2/3 complex 34 kDa subunit (P34-ARC), putative [K05758]
  CPC735_028960: ARP2/3 complex 21 kDa subunit (P21-ARC), putative [K05756]
  CPC735_024790: ARP2/3 complex 20 kDa subunit, putative [K05755]
  CPC735_005540: ARP2/3 complex 16 kDa subunit family protein [K05754]
  CPC735_007110: Serine/threonine protein kinase, putative [K19800; EC 2.7.11.1]
  CPC735_045500: Mitogen-activated protein kinase SLT2/MPK1, putative [K04464; EC 2.7.11.24]
  CPC735_047350: aminotransferase, classes I and II family protein [K00654; EC 2.3.1.50]
  CPC735_014970: Serine palmitoyltransferase 2, putative [K00654; EC 2.3.1.50]
  CPC735_051810: aminotransferase, classes I and II family protein [K00654; EC 2.3.1.50]
  CPC735_046750: WD-repeat protein mip1, putative [K07204]
  CPC735_073670: Phosphatidylinositol 3- and 4-kinase family protein [K07203; EC 2.7.11.1]
  CPC735_034480: WD domain, G-beta repeat containing protein [K08266]
  CPC735_015990: TAP42-like family protein [K17606]
  CPC735_023740: calcineurin-like phosphoesterase, putative [K04382; EC 3.1.3.16]
  CPC735_053970: TipA protein, putative [K17607]
  CPC735_040100: Response regulator receiver RIM15p, putative [K12767; EC 2.7.11.36]
  CPC735_025740: RWD domain containing protein [K16196; EC 2.7.11.1]
  CPC735_060260: Eukaryotic translation initiation factor 2 alpha subunit, putative [K03237]
  CPC735_016640: Serine/threonine-protein kinase pef1, putative [K06655; EC 2.7.11.22]
  CPC735_071070: cyclin-dependent protein kinase, putative [K06655; EC 2.7.11.22]
  CPC735_024910: hypothetical protein [K21197]
  CPC735_038040: Symbiosis-related protein, putative [K08341]
  CPC735_044760: Autophagy protein Apg6 containing protein [K08334]
  CPC735_059340: possible kinase with calcium binding domain, putative [K08333; EC 2.7.11.1]
  CPC735_031980: Phosphatidylinositol 3- and 4-kinase family protein [K00914; EC 2.7.1.137]
  CPC735_015670: arginine metabolism regulation protein iii, putative [K00915; EC 2.7.1.140, 2.7.1.151]
  CPC735_023230: transcription factor, putative [K07756; EC 2.7.4.21]
  CPC735_004420: Myotubularin-related family protein [K18083; EC 3.1.3.64, 3.1.3.95]
  CPC735_051950: Autophagy protein Apg12 containing protein [K08336]
  CPC735_035430: ThiF family protein [K08337]
  CPC735_020030: Autophagy protein Apg5 containing protein [K08339]
  CPC735_025540: Autophagocytosis associated protein, C-terminal domain containing protein [K08343]
  CPC735_038270: cysteine protease atg4, putative [K08342; EC 3.4.22.-]
  CPC735_046890: SNARE domain containing protein [K08502]
  CPC735_049680: Vesicle transport v-SNARE family protein [K08493]
  CPC735_064110: Synaptobrevin family protein [K08516]
  CPC735_008000: Vesicle fusion factor, putative [K06027; EC 3.6.4.6]
  CPC735_064620: vesicular-fusion protein sec17, putative [K15296]
  CPC735_016370: Ras-related protein Rab7, putative [K07897; EC 3.6.5.2]
  CPC735_053030: SAND family protein [K20195]
  CPC735_023270: vacuolar membrane protein pep11, putative [K20179]
  CPC735_016620: Vps16 family protein [K20180]
  CPC735_025990: Pep3/Vps18/deep orange family protein [K20181]
  CPC735_071700: vacuolar sorting protein, putative [K20182]
  CPC735_009700: hypothetical protein [K20177]
  CPC735_070160: hypothetical protein [K20178]
  CPC735_065970: AvaB protein, putative [K20183]
  CPC735_005040: WD domain, G-beta repeat containing protein [K20184]
  CPC735_037000: Vacuolar protein sorting-associated protein 45, putative [K12479]
  CPC735_005950: aspartyl proteinase [K01381; EC 3.4.23.25]
  CPC735_031240: Subtilisin-like serine protease pepC precursor, putative [K01336; EC 3.4.21.48, 3.4.21.-]
  CPC735_003880: subtilisin-like protease, putative [K01336; EC 3.4.21.48, 3.4.21.-]
  CPC735_074010: conserved hypothetical protein [K17900; EC 3.1.1.3]
  CPC735_053760: hypothetical protein [K06902]
  CPC735_019310: Transmembrane amino acid transporter family protein [K14209]

The pathway described above: Autophagy - yeast - Coccidioides posadasii
KEGG pathway cpw04138
Class: Cellular Processes > Transport and catabolism
